Organism: Fusarium tricinctum. Proteins placed by automatic annotation (unreviewed entries).

Member. Genes: BKA59DRAFT_494324 (A0A8K0RUU9)
  ATP + H2O = ADP + phosphate + H(+) [RHEA:13065]
Other members. Genes: MEF1 (BKA59DRAFT_491114, A0A8K0WGL0)

Pathway: polypeptide chain elongation (protein biosynthesis) in Fusarium tricinctum.
